One subsystem of Path2Models BMID000000142314, a genome-scale metabolic model of Candidatus Methylomirabilis oxyfera: 29 reactions and 22 genes.
The model assigns no subsystems; reactions are grouped by the KEGG pathway of their KEGG reaction, so a group may be only a fragment of its pathway. Arrows are two-way because the pipeline did not curate directions.

- H(+) + GDP-4-dehydro-6-deoxy-alpha-D-mannose(2-) + NADPH <=> GDP-beta-L-fucose(2-) + NADP(+) in the intracellular. GDP-L-fucose:NADP+ 4-oxidoreductase (3,5-epimerizing) (EC 1.1.1.271), encoded by DAMO_0912.
- H(+) + UDP-N-acetyl-3-O-(1-carboxylatovinyl)-alpha-D-glucosamine + NADPH <=> NADP(+) + UDP-N-acetyl-alpha-D-muramate in the intracellular. UDP-N-acetylmuramate:NADP+ oxidoreductase (EC 1.1.1.158), encoded by DAMO_2295.
- H(+) + NADH(2-) + UDP-N-acetyl-3-O-(1-carboxylatovinyl)-alpha-D-glucosamine <=> UDP-N-acetyl-alpha-D-muramate + NAD(+) in the intracellular. UDP-N-acetylmuramate:NADP+ oxidoreductase (EC 1.1.1.158), encoded by DAMO_2295.
- H2O + UDP-D-glucose(2-) + 2 NAD(+) <=> 3 H(+) + 2 NADH(2-) + UDP-alpha-D-glucuronate(3-) in the intracellular. UDP-glucose:NAD+ 6-oxidoreductase (EC 1.1.1.22), encoded by DAMO_0090.
- H2O + UDP-N-acetyl-alpha-D-glucosamine(2-) + 2 NAD(+) <=> 3 H(+) + 2 NADH(2-) + UDP-N-2-acetamido-2-deoxy-alpha-D-glucuronate in the intracellular. UDP-N-acetyl-D-glucosamine:NAD+ 6-oxidoreductase (EC 1.1.1.136), encoded by DAMO_0218.
- H2O + GDP-4-dehydro-6-deoxy-alpha-D-mannose(2-) <=> GDP-alpha-D-mannose in the intracellular. GDP-mannose 4,6-hydro-lyase (GDP-4-dehydro-6-deoxy-D-mannose-forming) (EC 4.2.1.47), encoded by DAMO_0908 or DAMO_0943.
- H(+) + GTP + alpha-D-mannose 1-phosphate(2-) <=> diphosphate(3-) + GDP-alpha-D-mannose in the intracellular. GTP:alpha-D-mannose-1-phosphate guanylyltransferase (EC 2.7.7.13), encoded by DAMO_2460.
- H(+) + GDP-alpha-D-mannose + phosphate <=> H(+) + GDP(2-) + alpha-D-mannose 1-phosphate(2-) in the intracellular. GDP:D-mannose-1-phosphate guanylyltransferase (EC 2.7.7.22), encoded by DAMO_2460.
- alpha-D-mannose 1-phosphate(2-) <=> D-mannopyranose 6-phosphate(2-) in the intracellular. D-mannose 6-phosphate 1,6-phosphomutase (EC 5.4.2.8), encoded by DAMO_2460.
- H(+) + diphosphate(3-) + UDP-D-glucose(2-) <=> H(+) + UTP (3-) + alpha-D-glucose 1-phosphate(2-) in the intracellular. UTP:alpha-D-glucose-1-phosphate uridylyltransferase (EC 2.7.7.9), encoded by DAMO_2625.
- alpha-D-glucose 6-phosphate(2-) <=> alpha-D-glucose 1-phosphate(2-) in the intracellular. alpha-D-Glucose 1-phosphate 1,6-phosphomutase (EC 5.4.2.10, 5.4.2.2, 5.4.2.5, 5.4.2.6, 5.4.2.8), encoded by DAMO_1547.
- alpha-D-galactose 1-phosphate(2-) + UDP-D-glucose(2-) <=> alpha-D-glucose 1-phosphate(2-) + UDP-alpha-D-galactose in the intracellular. UDP-glucose:alpha-D-galactose-1-phosphate uridylyltransferase (EC 2.7.7.12), encoded by DAMO_1052.
- H(+) + ATP + alpha-D-glucose 1-phosphate(2-) <=> diphosphate(3-) + ADP-D-glucose in the intracellular. ATP:alpha-D-glucose-1-phosphate adenylyltransferase (EC 2.7.7.27), encoded by DAMO_0699.
- H(+) + diphosphate(3-) + UDP-N-acetyl-alpha-D-glucosamine(2-) <=> H(+) + UTP (3-) + N-acetyl-alpha-D-glucosamine 1-phosphate(2-) in the intracellular. UTP:N-acetyl-alpha-D-glucosamine-1-phosphate uridylyltransferase (EC 2.7.7.23), encoded by DAMO_1990.
- H(+) + CoA + N-acetyl-alpha-D-glucosamine 1-phosphate(2-) <=> acetyl-CoA(4-) + alpha-D-glucosamine 1-phosphate(1-) in the intracellular. Acetyl-CoA:D-glucosamine-1-phosphate N-acetyltransferase (EC 2.3.1.157), encoded by DAMO_1990.
- alpha-D-glucosamine 1-phosphate(1-) <=> 2-ammonio-2-deoxy-D-glucopyranose 6-phosphate(1-) in the intracellular. D-Glucosamine 1-phosphate 1,6-phosphomutase (EC 5.4.2.10, 5.4.2.2), encoded by DAMO_1560.
- L-glutamine zwitterion + beta-D-fructofuranose 6-phosphate(2-) <=> 2-ammonio-2-deoxy-D-glucopyranose 6-phosphate(1-) + L-glutamate in the intracellular. L-glutamine:D-fructose-6-phosphate isomerase (deaminating) (EC 2.6.1.16), encoded by DAMO_1991.
- H2O + 2-ammonio-2-deoxy-D-glucopyranose 6-phosphate(1-) <=> NH4(+) + beta-D-fructofuranose 6-phosphate(2-) in the intracellular. D-glucosamine-6-phosphate aminohydrolase (ketol isomerizing) (EC 3.5.99.6), encoded by DAMO_1991.
- beta-D-fructofuranose 6-phosphate(2-) <=> alpha-D-glucose 6-phosphate(2-) in the intracellular. alpha-D-Glucose 6-phosphate ketol-isomerase (EC 5.3.1.9), encoded by DAMO_0488.
- H(+) + alpha-D-glucose 6-phosphate(2-) + ADP <=> ATP + alpha-D-glucose in the intracellular. ATP:alpha-D-glucose 6-phosphotransferase (EC 2.7.1.1, 2.7.1.2), encoded by DAMO_0484.
- an oligophosphate + alpha-D-glucose <=> an oligophosphate + alpha-D-glucose 6-phosphate(2-) in the intracellular. Polyphosphate:D-glucose 6-phosphotransferase (EC 2.7.1.63), encoded by DAMO_0484.
- H(+) + diphosphate(3-) + UDP-alpha-D-galactose <=> H(+) + UTP (3-) + alpha-D-galactose 1-phosphate(2-) in the intracellular. UTP:alpha-D-galactose-1-phosphate uridylyltransferase (EC 2.7.7.10), encoded by DAMO_1052.
- H(+) + diphosphate(3-) + CMP-N-acetyl-beta-neuraminate <=> N-acetylneuraminate + CTP(3-) in the intracellular. CTP:N-acetylneuraminate cytidylyltransferase (EC 2.7.7.43), encoded by DAMO_1788.
- H2O + N-acetyl-alpha-D-mannosamine + phosphoenolpyruvate <=> N-acetylneuraminate + phosphate in the intracellular. phosphoenolpyruvate:N-acetyl-D-mannosamine C-(1-carboxyvinyl)transferase (phosphate-hydrolysing, 2-carboxy-2-oxoethyl-forming) (EC 2.5.1.56, 4.1.3.19), encoded by DAMO_1785.
- H(+) + diphosphate(3-) + CMP-N-glycoloyl-beta-neuraminate(2-) <=> N-glycoloylneuraminate + CTP(3-) in the intracellular. CTP:N-glycoloylneuraminate cytidylyltransferase (EC 2.7.7.43), encoded by DAMO_1788.
- UDP-D-glucose(2-) <=> UDP-alpha-D-galactose in the intracellular. UDP-glucose 4-epimerase (EC 5.1.3.2), encoded by DAMO_0266 or DAMO_0933.
- UDP-N-acetyl-alpha-D-glucosamine(2-) + phosphoenolpyruvate <=> UDP-N-acetyl-3-O-(1-carboxylatovinyl)-alpha-D-glucosamine + phosphate in the intracellular. Phosphoenolpyruvate:UDP-N-acetyl-D-glucosamine 1-carboxyvinyl-transferase (EC 2.5.1.7), encoded by DAMO_2247.
- N,N'-diacetylchitobiose + H2O <=> 2 N-acetyl-D-glucosamine in the intracellular. chitobiose N-acetylglucosaminohydrolase (EC 3.2.1.52), encoded by DAMO_1466.
- N-acetyl-D-mannosamine-6-phosphate + H2O + phosphoenolpyruvate <=> N-acetylneuraminate-9-phosphate + phosphate in the intracellular. phosphoenolpyruvate:N-acetyl-D-mannosamine-6-phosphate C-(1-carboxyvinyl)transferase (phosphate-hydrolysing, 2-carboxy-2-oxoethyl-forming) (EC 2.5.1.56, 2.5.1.57), encoded by DAMO_1785.

Genes: DAMO_0488, DAMO_1547, DAMO_0484, DAMO_2625, DAMO_0090, DAMO_2460, DAMO_0912, DAMO_0908, DAMO_0943, DAMO_0266, DAMO_0933, DAMO_1052, DAMO_1991, DAMO_0699, DAMO_1990, DAMO_1788, DAMO_1560, DAMO_2247, DAMO_2295, DAMO_1785, DAMO_0218, DAMO_1466

Subsystem: Amino sugar and nucleotide sugar metabolism